Vesicle trafficking > post-Golgi trafficking > target membrane fusion > membrane fusion complexes > Qb-type SNARE components > Sec20-group component
Miscanthus sinensis, MapMan bin assignment (PLAZA 5.0)

Identifier: 22.3.5.1.2.5
Parent bin: Vesicle trafficking > post-Golgi trafficking > target membrane fusion > membrane fusion complexes > Qb-type SNARE components

Genes assigned to this bin (4):
Misin08G111000 Misin07G111900 Misin02G181800 Misin01G166000
